Organism: Petunia axillaris
Source: MapMan bin assignment (PLAZA 5.0)

Genes assigned to this bin (10):
Peaxi162Scf00006g03910, Peaxi162Scf00066g00314, Peaxi162Scf00085g02210, Peaxi162Scf00087g00221, Peaxi162Scf00196g00318, Peaxi162Scf00231g00813, Peaxi162Scf00434g00734, Peaxi162Scf00942g00131, Peaxi162Scf01482g00010, Peaxi162Scf02113g00020

MapMan bin: Protein modification > phosphorylation > TKL protein kinase superfamily > receptor-like protein kinase (RLCK-VI)
Identifier: 18.4.1.36
Parent bin: Protein modification > phosphorylation > TKL protein kinase superfamily
